Pathway: Riboflavin metabolism - Natronomonas moolapensis
KEGG pathway nmo00740
Organism: Natronomonas moolapensis (Prokaryotes > Archaea > Methanobacteriota > Natronomonas)
Projected from a reference pathway through KEGG orthologs, so not all of it need apply to this organism.
Class: Metabolism > Metabolism of cofactors and vitamins

## Riboflavin biosynthesis, fungi, GTP => riboflavin/FMN/FAD (module M00911, partly present)
1. GTP => 2,5-Diamino-6-(5-phospho-D-ribosylamino)pyrimidin-4(3H)-one. Reaction R00425. No gene is listed for this step.
2. 2,5-Diamino-6-(5-phospho-D-ribosylamino)pyrimidin-4(3H)-one => 2,5-Diamino-6-(5-phospho-D-ribitylamino)pyrimidin-4(3H)-one. 2,5-Diamino-6-(5-phospho-D-ribosylamino)pyrimidin-4(3H)-one + NADH + H+ <=> 2,5-Diamino-6-(5-phospho-D-ribitylamino)pyrimidin-4(3H)-one + NAD+ (R09375, EC 1.1.1.302). Catalysed by 2,5-diamino-6-(ribosylamino)-4(3H)-pyrimidinone 5'-phosphate reductase: ribG (Nmlp_2212). Alternatively: 2,5-Diamino-6-(5-phospho-D-ribosylamino)pyrimidin-4(3H)-one + NADPH + H+ <=> 2,5-Diamino-6-(5-phospho-D-ribitylamino)pyrimidin-4(3H)-one + NADP+ (R09376, EC 1.1.1.302). Catalysed by 2,5-diamino-6-(ribosylamino)-4(3H)-pyrimidinone 5'-phosphate reductase: ribG.
3. 2,5-Diamino-6-(5-phospho-D-ribitylamino)pyrimidin-4(3H)-one => 5-Amino-6-(5'-phospho-D-ribitylamino)uracil. Reaction R09377. No gene is listed for this step.
4. 5-Amino-6-(5'-phospho-D-ribitylamino)uracil => 5-Amino-6-(1-D-ribitylamino)uracil. Reaction R07280. No gene is listed for this step.
5. New starting compound: D-Ribulose 5-phosphate => L-3,4-Dihydroxybutan-2-one 4-phosphate. D-Ribulose 5-phosphate <=> L-3,4-Dihydroxybutan-2-one 4-phosphate + Formate (R07281, EC 4.1.99.12). Catalysed by 3,4-dihydroxy 2-butanone 4-phosphate synthase: ribB (Nmlp_1368).
6. 5-Amino-6-(1-D-ribitylamino)uracil + L-3,4-Dihydroxybutan-2-one 4-phosphate => 6,7-Dimethyl-8-(D-ribityl)lumazine. 5-Amino-6-(1-D-ribitylamino)uracil + L-3,4-Dihydroxybutan-2-one 4-phosphate <=> 6,7-Dimethyl-8-(D-ribityl)lumazine + 2 H2O + Orthophosphate (R04457, EC 2.5.1.78). Catalysed by 6,7-dimethyl-8-ribityllumazine synthase: ribH (Nmlp_1952).
7. 6,7-Dimethyl-8-(D-ribityl)lumazine => Riboflavin. 2 6,7-Dimethyl-8-(D-ribityl)lumazine <=> Riboflavin + 5-Amino-6-(1-D-ribitylamino)uracil (R00066, EC 2.5.1.9). Catalysed by riboflavin synthase: ribE (Nmlp_1179).
8. Riboflavin => FMN. Reaction R00549. No gene is listed for this step.
9. FMN => FAD. ATP + FMN <=> Diphosphate + FAD (R00161, EC 2.7.7.2). Catalysed by FAD synthetase: ribL (Nmlp_1873).

## Further reactions
  GTP => 2-Amino-5-formylamino-6-(5-phospho-D-ribosylamino)pyrimidin-4(3H)-one. GTP + 3 H2O <=> 2-Amino-5-formylamino-6-(5-phospho-D-ribosylamino)pyrimidin-4(3H)-one + 2 Orthophosphate (R07306, EC 3.5.4.29). Catalysed by GTP cyclohydrolase IIa: gch3 (Nmlp_2421).
  Riboflavin => FMN. CTP + Riboflavin <=> CDP + FMN (R08574, EC 2.7.1.161). Catalysed by riboflavin kinase, archaea type: ribK (Nmlp_1367).
  Dimethylallyl diphosphate => Dimethylallyl phosphate. Dimethylallyl diphosphate + H2O <=> Dimethylallyl phosphate + Orthophosphate (R12896, EC 3.6.1.-). Catalysed by ADP-ribose diphosphatase: Nmlp_1433, Nmlp_2401.
  Prenol => Dimethylallyl phosphate. Prenol + ATP <=> Dimethylallyl phosphate + ADP (R12897, EC 2.7.1.-). Catalysed by hydroxyethylthiazole kinase: thiM (Nmlp_1983).
